Organism: Eragrostis curvula

Inferred computationally, by protein orthology, from the curated rice pathway; names of forms and residue numbers follow that pathway's proteins.

Steps (the source gives no order):

Step 1. Branched-chain amino acid aminotransferase
Inputs: 2OG + L-Val
Outputs: KIV + L-Glu
Location: cytosol
Catalysed by: branched-chain-amino-acid transaminase, branched-chain-amino-acid:2-oxoglutarate transaminase activity (EC 2.6.1.42)
Where:
  2OG = 2-oxoglutarate(2-)
  L-Val = L-valine zwitterion
  KIV = 3-methyl-2-oxobutanoate
  L-Glu = L-glutamate(1-)
  branched-chain-amino-acid transaminase = any of EJB05_23480, EJB05_38399
Follows, from another pathway: dihydroxy-acid dehydratase

Step 2. Pantoate--beta-alanine ligase
Inputs: L-pantoate + b-Ala + ATP
Outputs: PanK + PPi + AMP
Location: cytosol
Catalysed by: EJB05_03619, pantoate-beta-alanine ligase activity (EC 6.3.2.1)
Where:
  L-pantoate = (R)-pantoate
  b-Ala = beta-alanine zwitterion
  PanK = (R)-pantothenate
Leads on, in another pathway, to: Pantothenate kinase

Genes (3): EJB05_03619, EJB05_23480, EJB05_38399

These steps make up the pathway: Pantothenate biosynthesis I
Plant Reactome R-ECU-1119496; GO: pantothenate biosynthetic process (GO:0015940)

Part of: Cofactor biosyntheses